Organism: Rattus norvegicus

Inferred computationally, by protein orthology, from the curated human pathway; names of forms and residue numbers follow that pathway's proteins.

Steps (the source gives no order):

Step 1: SLC25A1 transports di-/tri-peptides and peptide-like drugs
Equation: Di-peptides/tri-peptides [extracellular region] + H+ [extracellular region] -> Di-peptides/tri-peptides [cytosol] + H+ [cytosol]
Catalyst: Slc15a1 [plasma membrane], peptide:proton symporter activity
Where:
  Di-peptides/tri-peptides = any of dipeptide zwitterion, tripeptide, ramipril
  ramipril = ramipril [Guide to Pharmacology:6339]
References, PMID: 9299407, 23506874, 18713951, 7896779, 25400580, 12905028

Step 2: Proton-coupled histidine and di-peptide cotransport
Equation: H+ [lysosomal lumen] + Histidine/di-peptides [lysosomal lumen] -> H+ [cytosol] + Histidine/di-peptides [cytosol]
Catalyst: PHT cotransporters [lysosomal membrane], peptide:proton symporter activity
Where:
  Histidine/di-peptides = any of L-His, dipeptide zwitterion
  L-His = L-histidine zwitterion
  PHT cotransporters = any of Slc15a4, Slc15a3
References, PMID: 11741232

Participating genes (3): Slc15a1, Slc15a3, Slc15a4

Pathway: Proton/oligopeptide cotransporters
Reactome R-RNO-427975

Parent pathway: SLC-mediated transport of oligopeptides

References, PMID: 12905028